# Secondary metabolism > terpenoids > terpenoid synthesis > cycloartenol synthesis

Organism: Ostreococcus lucimarinus
Source: MapMan bin assignment (Mercator4 X4, Ensembl Plants 39)

Secondary metabolism > terpenoids > terpenoid synthesis > cycloartenol synthesis > squalene synthase (1):
- OSTLU_31144 (hypothetical protein)

Secondary metabolism > terpenoids > terpenoid synthesis > cycloartenol synthesis > squalene epoxidase (1):
- OSTLU_88065 (hypothetical protein)

Identifier: 9.1.3.3
Parent bin: Secondary metabolism > terpenoids > terpenoid synthesis
Child terms with annotated genes: Secondary metabolism > terpenoids > terpenoid synthesis > cycloartenol synthesis > squalene synthase (1); Secondary metabolism > terpenoids > terpenoid synthesis > cycloartenol synthesis > squalene epoxidase (1)
